Protein modification > phosphorylation > protein serine/threonine phosphatase superfamily > PPP Fe-Zn-dependent phosphatase families > PP4-class phosphatase complex
Zoysia japonica ssp. nagirizaki, MapMan bin assignment (PLAZA 5.0)

Identifier: 18.4.25.1.3
Parent bin: Protein modification > phosphorylation > protein serine/threonine phosphatase superfamily > PPP Fe-Zn-dependent phosphatase families
Child terms with annotated genes: Protein modification > phosphorylation > protein serine/threonine phosphatase superfamily > PPP Fe-Zn-dependent phosphatase families > PP4-class phosphatase complex > regulatory component PP4R2L (2); Protein modification > phosphorylation > protein serine/threonine phosphatase superfamily > PPP Fe-Zn-dependent phosphatase families > PP4-class phosphatase complex > regulatory component PP4R3 (3)

Protein modification > phosphorylation > protein serine/threonine phosphatase superfamily > PPP Fe-Zn-dependent phosphatase families > PP4-class phosphatase complex > regulatory component PP4R2L (2):
Zjn_sc00093.1.g01690.1.am.mkhc Zjn_sc00161.1.g00230.1.sm.mkhc

Protein modification > phosphorylation > protein serine/threonine phosphatase superfamily > PPP Fe-Zn-dependent phosphatase families > PP4-class phosphatase complex > regulatory component PP4R3 (3):
Zjn_sc00005.1.g01280.1.sm.mkhc, Zjn_sc00139.1.g00230.1.sm.mkhc, Zjn_sc00016.1.g03950.1.sm.mkhc
